A KEGG organism pathway
Organism: Paenibacillus roseipurpureus (Prokaryotes > Bacteria > Bacilli > Paenibacillus)
The steps and any description are KEGG's general ones. This genome's genes are matched to them by orthology.

[Reaction sequence 1 (genes listed for only part of it)]
Step 1: trans,trans-Farnesyl diphosphate => Presqualene diphosphate. 2 trans,trans-Farnesyl diphosphate <=> Diphosphate + Presqualene diphosphate (R00702, EC 2.5.1.96). Catalysed by 4,4'-diapophytoene synthase: MJB10_04020.
Step 2: Presqualene diphosphate => 4,4'-Diapophytoene. Presqualene diphosphate <=> 4,4'-Diapophytoene + Diphosphate (R09793, EC 2.5.1.96). Catalysed by 4,4'-diapophytoene synthase: MJB10_04020.
Step 3: 4,4'-Diapophytoene => 4,4'-Diaponeurosporene. Reaction R07653. No gene is listed for this step.
Step 4: 4,4'-Diaponeurosporene => 4,4'-Diaponeurosporen-4-al. 4,4'-Diaponeurosporene + 2 Reduced acceptor + 2 Oxygen <=> 4,4'-Diaponeurosporen-4-al + 2 Acceptor + 3 H2O (R09727, EC 1.14.99.44). Catalysed by diapolycopene oxygenase: crtI (MJB10_04025).
Step 5: 4,4'-Diaponeurosporen-4-al => 4,4'-Diaponeurosporenic acid. 4,4'-Diaponeurosporen-4-al + Reduced acceptor + Oxygen <=> 4,4'-Diaponeurosporenic acid + Acceptor + H2O (R09728, EC 1.2.99.-). Catalysed by diapolycopene oxygenase: crtI.
Step 6: 4,4'-Diaponeurosporenic acid <=> Glucosyl-4,4'-diaponeurosporenoate (R07655, EC 2.4.1.-). Catalysed by 4,4'-diaponeurosporenoate glycosyltransferase: MJB10_09130.
Step 7: Glucosyl-4,4'-diaponeurosporenoate <=> Staphyloxanthin (R07656, EC 2.3.1.-). Catalysed by glycosyl-4,4'-diaponeurosporenoate acyltransferase: MJB10_04035.

[Further reactions]
15-cis-Phytoene => all-trans-Phytofluene. 15-cis-Phytoene + Acceptor <=> all-trans-Phytofluene + Reduced acceptor (R09692, EC 1.3.99.28, 1.3.99.29, 1.3.99.31). Catalysed by phytoene desaturase: crtI (MJB10_04040).
all-trans-Phytofluene => all-trans-zeta-Carotene. all-trans-Phytofluene + Acceptor <=> all-trans-zeta-Carotene + Reduced acceptor (R04787, EC 1.3.99.28, 1.3.99.29, 1.3.99.31). Catalysed by phytoene desaturase: crtI.
all-trans-zeta-Carotene => all-trans-Neurosporene. all-trans-zeta-Carotene + Reduced acceptor + Oxygen <=> all-trans-Neurosporene + 2 H2O + Acceptor (R04798, EC 1.3.99.26, 1.3.99.28, 1.3.99.31). Catalysed by phytoene desaturase: crtI.
all-trans-Neurosporene => Lycopene. all-trans-Neurosporene + Reduced acceptor + Oxygen <=> Lycopene + Acceptor + 2 H2O (R04800, EC 1.3.99.26, 1.3.99.31). Catalysed by phytoene desaturase: crtI.
4,4'-Diaponeurosporene => 4,4'-Diaponeurosporenic acid. 4,4'-Diaponeurosporene + 3 Reduced acceptor + 3 Oxygen <=> 4,4'-Diaponeurosporenic acid + 3 Acceptor + 4 H2O (R07654). Catalysed by diapolycopene oxygenase: crtI.
4,4'-Diapolycopene => 4,4'-Diapolycopenedial. 4,4'-Diapolycopene + 4 Reduced acceptor + 4 Oxygen <=> 4,4'-Diapolycopenedial + 4 Acceptor + 6 H2O (R09671, EC 1.14.99.44). Catalysed by diapolycopene oxygenase: crtI.

[Other genes on the map]
MJB10_04045

This pathway is Carotenoid biosynthesis - Paenibacillus roseipurpureus.
KEGG pathway proo00906
Class: Metabolism > Metabolism of terpenoids and polyketides
